# Terpenoid backbone biosynthesis - Paradevosia tibetensis
KEGG pathway yti00900
Organism: Paradevosia tibetensis (Prokaryotes > Bacteria > Alphaproteobacteria > Paradevosia)
Projected from a reference pathway through KEGG orthologs, so not all of it need apply to this organism.
Class: Metabolism > Metabolism of terpenoids and polyketides

[C5 isoprenoid biosynthesis, non-mevalonate pathway (module M00096, partly present)]
1) D-Glyceraldehyde 3-phosphate + Pyruvate <=> 1-Deoxy-D-xylulose 5-phosphate. Pyruvate + D-Glyceraldehyde 3-phosphate <=> 1-Deoxy-D-xylulose 5-phosphate + CO2 (R05636, EC 2.2.1.7). Catalysed by 1-deoxy-D-xylulose-5-phosphate synthase: FNA67_00685.
2) 1-Deoxy-D-xylulose 5-phosphate => 2-C-Methyl-D-erythritol 4-phosphate. Reaction R05688. No gene is listed for this step.
3) 2-C-Methyl-D-erythritol 4-phosphate => 4-(Cytidine 5'-diphospho)-2-C-methyl-D-erythritol. 2-C-Methyl-D-erythritol 4-phosphate + CTP <=> 4-(Cytidine 5'-diphospho)-2-C-methyl-D-erythritol + Diphosphate (R05633, EC 2.7.7.60). Catalysed by 2-C-methyl-D-erythritol 4-phosphate cytidylyltransferase / 2-C-methyl-D-erythritol 2,4-cyclodiphosphate synthase: FNA67_10815.
4) 4-(Cytidine 5'-diphospho)-2-C-methyl-D-erythritol => 2-Phospho-4-(cytidine 5'-diphospho)-2-C-methyl-D-erythritol. 4-(Cytidine 5'-diphospho)-2-C-methyl-D-erythritol + ATP <=> 2-Phospho-4-(cytidine 5'-diphospho)-2-C-methyl-D-erythritol + ADP (R05634, EC 2.7.1.148). Catalysed by 4-diphosphocytidyl-2-C-methyl-D-erythritol kinase: FNA67_05365.
5) 2-Phospho-4-(cytidine 5'-diphospho)-2-C-methyl-D-erythritol => 2-C-Methyl-D-erythritol 2,4-cyclodiphosphate. 2-Phospho-4-(cytidine 5'-diphospho)-2-C-methyl-D-erythritol <=> 2-C-Methyl-D-erythritol 2,4-cyclodiphosphate + CMP (R05637, EC 4.6.1.12). Catalysed by 2-C-methyl-D-erythritol 4-phosphate cytidylyltransferase / 2-C-methyl-D-erythritol 2,4-cyclodiphosphate synthase: FNA67_10815.
6) 2-C-Methyl-D-erythritol 2,4-cyclodiphosphate => 1-Hydroxy-2-methyl-2-butenyl 4-diphosphate. 2-C-Methyl-D-erythritol 2,4-cyclodiphosphate + 2 Reduced ferredoxin <=> 1-Hydroxy-2-methyl-2-butenyl 4-diphosphate + H2O + 2 Oxidized ferredoxin (R08689, EC 1.17.7.1). Catalysed by (E)-4-hydroxy-3-methylbut-2-enyl-diphosphate synthase: ispG (FNA67_20310). Alternatively: 1-Hydroxy-2-methyl-2-butenyl 4-diphosphate + H2O + Oxidized flavodoxin <=> 2-C-Methyl-D-erythritol 2,4-cyclodiphosphate + Reduced flavodoxin (R10859, EC 1.17.7.3). Catalysed by (E)-4-hydroxy-3-methylbut-2-enyl-diphosphate synthase: ispG.
7) 1-Hydroxy-2-methyl-2-butenyl 4-diphosphate => Isopentenyl diphosphate. 1-Hydroxy-2-methyl-2-butenyl 4-diphosphate + 2 Reduced ferredoxin + 2 H+ <=> Isopentenyl diphosphate + 2 Oxidized ferredoxin + H2O (R05884, EC 1.17.7.4). Catalysed by 4-hydroxy-3-methylbut-2-en-1-yl diphosphate reductase: ispH (FNA67_05465).
8) Isopentenyl diphosphate <=> Dimethylallyl diphosphate. Reaction R01123. No gene is listed for this step.

[C10-C20 isoprenoid biosynthesis, bacteria (module M00364, partly present)]
1) Dimethylallyl diphosphate + Isopentenyl diphosphate => Geranyl diphosphate. Dimethylallyl diphosphate + Isopentenyl diphosphate <=> Diphosphate + Geranyl diphosphate (R01658, EC 2.5.1.1). Catalysed by farnesyl diphosphate synthase: FNA67_20290.
2) Geranyl diphosphate + Isopentenyl diphosphate => trans,trans-Farnesyl diphosphate. Geranyl diphosphate + Isopentenyl diphosphate <=> Diphosphate + trans,trans-Farnesyl diphosphate (R02003, EC 2.5.1.10). Catalysed by farnesyl diphosphate synthase: FNA67_20290.
3) trans,trans-Farnesyl diphosphate + Isopentenyl diphosphate => Geranylgeranyl diphosphate. Reaction R02061. No gene is listed for this step.

[Further reactions]
Acetyl-CoA <=> Acetoacetyl-CoA. 2 Acetyl-CoA <=> CoA + Acetoacetyl-CoA (R00238, EC 2.3.1.9). Catalysed by acetyl-CoA C-acetyltransferase: FNA67_12115, FNA67_18250.
1-Hydroxy-2-methyl-2-butenyl 4-diphosphate => Dimethylallyl diphosphate. Dimethylallyl diphosphate + 2 Oxidized ferredoxin + H2O <=> 1-Hydroxy-2-methyl-2-butenyl 4-diphosphate + 2 Reduced ferredoxin + 2 H+ (R08210, EC 1.17.7.4). Catalysed by 4-hydroxy-3-methylbut-2-en-1-yl diphosphate reductase: ispH.
trans,trans-Farnesyl diphosphate => di-trans,poly-cis-Undecaprenyl diphosphate. trans,trans-Farnesyl diphosphate + 8 Isopentenyl diphosphate <=> di-trans,poly-cis-Undecaprenyl diphosphate + 8 Diphosphate (R06447, EC 2.5.1.31). Catalysed by undecaprenyl diphosphate synthase: FNA67_10060.
trans,trans-Farnesyl diphosphate => all-trans-Octaprenyl diphosphate. trans,trans-Farnesyl diphosphate + 5 Isopentenyl diphosphate <=> all-trans-Octaprenyl diphosphate + 5 Diphosphate (R09248, EC 2.5.1.90). Catalysed by octaprenyl-diphosphate synthase: FNA67_05400.
